Organism: Tateyamaria omphalii DOK1-4, genome GCF_001969365.1 (Alphaproteobacteria); 8 of 12 orthologous groups of one pathway present.

- CpaB, Flp/Tad pilus assembly protein CpaB/RcpC (COG3745): BWR18_RS10640 (WP_076628108.1, 285 aa)
- CpaC, Flp/Tad pilus assembly secretin CpaC/RcpA (COG4964): BWR18_RS10645 (WP_076630251.1, 475 aa)
- CpaE, Flp/Tad pilus assembly ATPase CpaE/TadZ, contains N-terminal REC/TadZ_N domain (COG4963): BWR18_RS10655 (WP_076628111.1, 412 aa)
- CpaF, Flp/Tad pilus assembly ATPase CpaF/TadA (COG4962): BWR18_RS10660 (WP_076628112.1, 478 aa)
- TadB, Flp/Tad pilus assembly platform protein TadB (COG4965): BWR18_RS10665 (WP_076628114.1, 321 aa)
- TadC, Flp/Tad pilus assembly platform protein TadC (COG2064): BWR18_RS10670 (WP_076628116.1, 326 aa)
- TadD, Flp/Tad pilus assembly pilotin TadD, contains TPR repeats (COG5010): BWR18_RS10675 (WP_254684841.1, 194 aa), BWR18_RS10680 (WP_076630252.1, 287 aa)
- TadE, Flp/Tad pilus assembly protein TadE/TadG (TadG includes C-terminal von Willebrand factor A (vWFA) domain) (COG4961): BWR18_RS12245 (WP_254684850.1, 442 aa), BWR18_RS12250 (WP_076628593.1, 178 aa), BWR18_RS12255 (WP_076628594.1, 183 aa)
Not found in this genome: CpaA (COG4960), Flp (COG3847), RcpB (COG6008), TadF (COG6007)

Pathway or system: Flp/Tad pili.
